One subsystem of modelc (27410/27410-2020-group-project-group-7_vibrio-natriegens), a genome-scale metabolic model of Vibrio natriegens NBRC 15636 = ATCC 14048 = DSM 759: 3 reactions and 5 genes.
The model file names no subsystems; reactions are grouped by the subsystem or pathway that their identifiers have in BiGG, VMH, KEGG or MetaCyc, so a group may be only a fragment of its pathway.

1. Acyl-CoA dehydrogenase (butanoyl-CoA), EC 1.3.99.2
   Crotonoyl-CoA + H+ + NADH -> Butanoyl-CoA + NAD+  (cytosol)
   Genes: WP_020333787.1 or WP_020336012.1

2. Acyl-CoA dehydrogenase (hexanoyl-CoA), EC 1.3.1.44
   H+ + Trans-Hex-2-enoyl-CoA + NADH -> Hexanoyl-CoA (n-C6:0CoA) + NAD+  (cytosol)
   Genes: WP_020335125.1 or WP_020336012.1

3. Fatty acid  CoA ligase  tetradecanoate
   ATP + CoA + Tetradecanoate (n-C14:0) -> AMP + Diphosphate + Tetradecanoyl-CoA (n-C14:0CoA)  (cytosol)
   Genes: WP_020334968.1 or WP_020335574.1

Genes: WP_020333787.1, WP_020336012.1, WP_020335125.1, WP_020334968.1, WP_020335574.1

Subsystem: Fatty Acid Degradation